One subsystem of Gut microbiome atlas model msp_0310, a genome-scale metabolic model of Barnesiella sp. An22 (metagenomic species pangenome msp_0310): 18 reactions.
The model file names no subsystems; reactions are grouped by the subsystem or pathway that their identifiers have in BiGG, VMH, KEGG or MetaCyc, so a group may be only a fragment of its pathway.

1. L-Tyrosine:tRNA(Tyr) ligase (AMP-forming), EC 6.1.1.1
   ATP + H+ + L-Tyrosine + tRNA(Tyr) => PPi + AMP + L-Tyrosyl-tRNA(Tyr)  (cytosol)

2. L-Alanine:tRNA(Ala) ligase (AMP-forming), EC 6.1.1.7
   ATP + L-Alanine + H+ + tRNA(Ala) => PPi + AMP + L-Alanyl-tRNA  (cytosol)

3. L-Arginine:tRNA(Arg) ligase (AMP-forming), EC 6.1.1.19
   ATP + L-Arginine + H+ + tRNA(Arg) => PPi + AMP + L-Arginyl-tRNA  (cytosol)

4. L-Asparagine:tRNA(Asn) ligase (AMP-forming), EC 6.1.1.22
   ATP + H+ + L-Asparagine + tRNA(Asn) => PPi + AMP + Asn-tRNA(Asn)  (cytosol)

5. L-Cysteine:tRNA(Cys) ligase (AMP-forming), EC 6.1.1.16
   ATP + H+ + L-Cysteine + tRNA(Cys) => PPi + AMP + L-Cysteinyl-tRNA(Cys)  (cytosol)

6. L-Glutamine:tRNA(Gln) ligase (AMP-forming), EC 6.1.1.18
   ATP + L-Glutamine + H+ + tRNA(Gln) => PPi + AMP + Gln-tRNA(Gln)  (cytosol)

7. Glycine:tRNA(Gly) ligase (AMP-forming), EC 6.1.1.14
   ATP + Glycine + H+ + tRNA(Gly) => PPi + AMP + Glycyl-tRNA(Gly)  (cytosol)

8. L-Histidine:tRNA(His) ligase (AMP-forming), EC 6.1.1.21
   ATP + H+ + L-Histidine + tRNA(His) => PPi + AMP + L-Histidyl-tRNA(His)  (cytosol)

9. L-Isoleucine:tRNA(Ile) ligase (AMP-forming), EC 6.1.1.5
   ATP + H+ + L-Isoleucine + tRNA(Ile) => PPi + AMP + L-Isoleucyl-tRNA(Ile)  (cytosol)

10. L-Leucine:tRNA(Leu) ligase (AMP-forming), EC 6.1.1.4
   ATP + H+ + L-Leucine + tRNA(Leu) => PPi + AMP + L-Leucyl-tRNA  (cytosol)

11. L-Methionine:tRNAMet ligase (AMP-forming), EC 6.1.1.10
   ATP + L-Methionine + H+ + tRNA(Met) => PPi + AMP + L-Methionyl-tRNA  (cytosol)

12. L-Phenylalanine:tRNA(Ala) ligase (AMP-forming), EC 6.1.1.20
   ATP + L-Phenylalanine + H+ + tRNA(Phe) => PPi + AMP + L-Phenylalanyl-tRNA(Phe)  (cytosol)

13. L-Proline:tRNA(Pro) ligase (AMP-forming), EC 6.1.1.15
   ATP + H+ + L-Proline + tRNA(Pro) => PPi + AMP + L-Prolyl-tRNA(Pro)  (cytosol)

14. L-Serine:tRNA(Ser) ligase (AMP-forming), EC 6.1.1.11
   ATP + L-Serine + tRNA(Ser) => PPi + AMP + L-Seryl-tRNA(Ser)  (cytosol)

15. L-Threonine:tRNA(Thr) ligase (AMP-forming), EC 6.1.1.3
   ATP + L-Threonine + tRNA(Thr) => PPi + AMP + L-Threonyl-tRNA(Thr)  (cytosol)

16. L-Tryptophan -tRNA(Trp) ligase (AMP-forming), EC 6.1.1.2
   ATP + L-Tryptophan + H+ + tRNA(Trp) => PPi + AMP + L-Tryptophanyl-tRNA(Trp)  (cytosol)

17. L-Valine:tRNAVal ligase (AMP-forming), EC 6.1.1.9
   ATP + H+ + L-Valine + tRNA(Val) => PPi + AMP + L-Valyl-tRNA(Val)  (cytosol)

18. L-Aspartate:tRNA(Asp) ligase (AMP-forming), EC 6.1.1.12, 6.1.1.23
   ATP + L-Aspartate + H+ + tRNA(Asp) => PPi + AMP + L-Aspartyl-tRNA(Asp)  (cytosol)

Subsystem: Aminoacyl-tRNA biosynthesis